One subsystem of Gut microbiome atlas model msp_0348, a genome-scale metabolic model of unclassified Catabacter (metagenomic species pangenome msp_0348): 8 reactions.
The model file names no subsystems; reactions are grouped by the subsystem or pathway that their identifiers have in BiGG, VMH, KEGG or MetaCyc, so a group may be only a fragment of its pathway.

1. Sphingomyelin cholinephosphohydrolase, EC 3.1.4.12
   H2O + Sphingomyelin → Ceramide + Phosphocholine  (cytosol)

2. Sphinganine:NADP+ 3-oxidoreductase, EC 1.1.1.102
   NADPH + H+ + 3-Dehydrosphinganine → NADP + Sphinganine  (cytosol)

3. beta-D-Galactosyl-1,4-beta-D-glucosylceramide galactohydrolase, EC 3.2.1.23
   H2O + LacCer → beta D-Galactose + Glucocerebroside  (cytosol)

4. D-Glucosyl-N-acylsphingosine glucohydrolase, EC 3.2.1.45
   H2O + Glucocerebroside → D-Glucose + Ceramide  (cytosol)

5. Acylneuraminyl hydrolase, EC 3.2.1.18
   H2O + GM4 → Neu5Ac + Cerebroside  (cytosol)

6. 3-sn-phosphatidate phosphohydrolase, EC 3.1.3.4, 3.1.3.-
   H2O + Sphinganine 1-phosphate → Phosphate + H+ + Sphinganine  (cytosol)

7. beta-D-Galactosyl-1,4-beta-D-glucosylceramide galactohydrolase, EC 3.2.1.23
   H2O + LacCer → Galactose + Glucocerebroside  (cytosol)

8. Digalactosylceramide galactohydrolase, EC 3.2.1.22
   H2O + Digalactosylceramide → Galactose + Cerebroside  (cytosol)

Subsystem: Sphingolipid metabolism